# RNA degradation - Hymenobacter cellulosilyticus
KEGG pathway hcu03018
Organism: Hymenobacter cellulosilyticus (Prokaryotes > Bacteria > Bacteroidota > Hymenobacter)
The steps and any description are KEGG's general ones. This genome's genes are matched to them by orthology.
Class: Genetic Information Processing > Folding, sorting and degradation

[Genes]
MUN79_08220: DEAD/DEAH box helicase [K11927; EC 5.6.2.7]
rnr (MUN79_05305): ribonuclease R [K12573; EC 3.1.13.1]
MUN79_21355: DEAD/DEAH box helicase [K05592; EC 5.6.2.7]
MUN79_13995: RecQ family ATP-dependent DNA helicase [K03654; EC 5.6.2.4]
recQ (MUN79_27900): DNA helicase RecQ [K03654; EC 5.6.2.4]
MUN79_29370: DEAD/DEAH box helicase [K03654; EC 5.6.2.4]
dnaK (MUN79_12805): molecular chaperone DnaK [K04043]
groL (MUN79_21085): chaperonin GroEL [K04077; EC 5.6.1.7]
